EMBL GEMs Bizionia echini DSM 23925: Nucleotides and nucleic acids
Organism: Bizionia echini DSM 23925
3 reactions and 2 genes.
The model file names no subsystems; reactions are grouped by the subsystem or pathway that their identifiers have in BiGG, VMH, KEGG or MetaCyc, so a group may be only a fragment of its pathway.

- ATP + Deoxycytidine => ADP + DCMP + H+ in the cytosol. Deoxycytidine kinase (EC 2.7.1.145, 2.7.1.213, 2.7.1.74), encoded by WP_092206631.1.
- ATP + Deoxyinosine => ADP + DIMP in the cytosol. Deoxyinosine kinase, encoded by WP_092206596.1.
- 2 H2O + O2 + Urate => Allantoin + CO2 + Hydrogen peroxide in the cytosol. Uricase (EC 1.7.3.3), no gene assigned.